7-cyano-7-deazaguanine biosynthesis in Mesorhizobium neociceri

Class: Purine metabolism. Proteins placed by automatic annotation (unreviewed entries).

Member: 6-carboxytetrahydropterin synthase (EC 4.1.2.50). Genes: queD (H0241_19090, A0A838B8E2), queD (H0241_26670, A0A838BEI2)
  7,8-dihydroneopterin 3'-triphosphate + H2O = 6-carboxy-5,6,7,8-tetrahydropterin + triphosphate + acetaldehyde + 2 H(+) [RHEA:27966]
Member: 7-carboxy-7-deazaguanine synthase (EC 4.3.99.3). Genes: queE (H0241_19085, A0A838B6V9), queE (H0241_26665, A0A838BCP3)
  6-carboxy-5,6,7,8-tetrahydropterin + H(+) = 7-carboxy-7-carbaguanine + NH4(+) [RHEA:27974]
Member: 7-cyano-7-deazaguanine synthase (EC 6.3.4.20). Genes: queC (H0241_19095, A0A838B6D6), queC (H0241_26675, A0A838BD42)
  7-carboxy-7-carbaguanine + NH4(+) + 2 ATP = 7-cyano-7-carbaguanine + 2 AMP + 2 diphosphate + 2 H(+) [RHEA:27982]
